Organism: Brassica rapa
Source: MapMan bin assignment (PLAZA 5.0)

Genes assigned to this bin (23):
BraA01t00503Z, BraA03t13709Z, BraA03t11240Z, BraA03t15211Z, BraA08t34906Z, BraA03t15378Z, BraA07t30526Z, BraA09t41068Z, BraA05t19938Z, BraA02t04708Z, BraA07t31637Z, BraA07t31636Z, BraA08t34200Z, BraA07t28243Z, BraA04t17099Z, BraA10t45383Z, BraA04t18242Z, BraA01t00194Z, BraA04t17429Z, BraA03t09439Z, BraA04t17646Z, BraA02t07029Z, BraA06t24692Z

MapMan bin: RNA biosynthesis > transcriptional regulation > Homeobox  transcription factor superfamily > transcription factor (BEL)
Identifier: 15.5.3.5
Parent bin: RNA biosynthesis > transcriptional regulation > Homeobox  transcription factor superfamily
